KBase model GCF_000953435.1: One carbon pool by folate
Organism: Johnevansia muelleri (SeqCode)
5 reactions and 2 genes.
The model file names no subsystems; reactions are grouped by the subsystem or pathway that their identifiers have in BiGG, VMH, KEGG or MetaCyc, so a group may be only a fragment of its pathway.

- NADP + 5-Methyltetrahydrofolate <=> NADPH + H+ + 5-10-Methylenetetrahydrofolate in the cytosol. 5-methyltetrahydrofolate:NADP+ oxidoreductase (EC 1.5.1.20), encoded by CEM_RS01090.
- NADP + 5-10-Methylenetetrahydrofolate <=> NADPH + 5-10-Methenyltetrahydrofolate in the cytosol. 5,10-methylenetetrahydrofolate:NADP+ oxidoreductase (EC 1.5.1.5), encoded by CEM_RS01600.
- H2O + 5-10-Methenyltetrahydrofolate <=> H+ + 10-Formyltetrahydrofolate in the cytosol. 5,10-Methenyltetrahydrofolate 5-hydrolase(decyclizing) (EC 3.5.4.9), encoded by CEM_RS01600.
- NAD + 5-Methyltetrahydrofolate <=> NADH + H+ + 5-10-Methylenetetrahydrofolate in the cytosol. 5-methyltetrahydrofolate:NAD+ oxidoreductase (EC 1.5.1.20), encoded by CEM_RS01090.
- NADPH + H+ + Dihydrofolate => NADP + Tetrahydrofolate in the cytosol. 5,6,7,8-Tetrahydrofolate:NADP+ oxidoreductase (EC 1.5.1.3), no gene assigned.